Organism: Brevibacterium luteolum. Proteins placed by automatic annotation (unreviewed entries).

Sub-pathway: (R)-pantoate from 3-methyl-2-oxobutanoate
Step 1 of 2: 3-methyl-2-oxobutanoate hydroxymethyltransferase (EC 2.1.2.11). Genes: panB (CJ198_11025, A0A2N6PFX0)
  (6R)-5,10-methylene-5,6,7,8-tetrahydrofolate + 3-methyl-2-oxobutanoate + H2O = 2-dehydropantoate + (6S)-5,6,7,8-tetrahydrofolate [RHEA:11824]

Sub-pathway: (R)-pantothenate from (R)-pantoate and beta-alanine
Step 1 of 1: pantoate--beta-alanine ligase (AMP-forming) (EC 6.3.2.1). Genes: panC (CJ198_00730, A0A2N6PKB1)
  (R)-pantoate + beta-alanine + ATP = (R)-pantothenate + AMP + diphosphate + H(+) [RHEA:10912]

Pathway: (R)-pantothenate biosynthesis (cofactor biosynthesis) in Brevibacterium luteolum.
